SapurV1A.0004s0390 targets (part 1 of 2)
Salix purpurea, PlantRegMap

Method: promoter motif matches that lie in conserved elements or pass the FunTFBS conservation filter

Targets with a functional binding site (FunTFBS) (652):
SapurV1A.0001s0160, SapurV1A.0001s0500, SapurV1A.0001s1280, SapurV1A.0001s2210, SapurV1A.0001s2220, SapurV1A.0001s2530, SapurV1A.0001s2760, SapurV1A.0002s1120, SapurV1A.0003s0460, SapurV1A.0004s0110, SapurV1A.0004s0340, SapurV1A.0004s0510, SapurV1A.0004s1070, SapurV1A.0005s1150, SapurV1A.0007s0030, SapurV1A.0007s0220, SapurV1A.0007s1100, SapurV1A.0007s1240, SapurV1A.0008s0960, SapurV1A.0009s0050, SapurV1A.0009s0500, SapurV1A.0009s0730, SapurV1A.0010s0270, SapurV1A.0010s0290, SapurV1A.0010s0460,
SapurV1A.0010s0870, SapurV1A.0010s0880, SapurV1A.0012s0110, SapurV1A.0012s0120, SapurV1A.0013s0020, SapurV1A.0013s0240, SapurV1A.0013s0490, SapurV1A.0013s0640, SapurV1A.0013s0750, SapurV1A.0013s0920, SapurV1A.0013s1090, SapurV1A.0014s0050, SapurV1A.0014s0130, SapurV1A.0014s1110, SapurV1A.0014s1260, SapurV1A.0015s0600, SapurV1A.0016s0680, SapurV1A.0016s0820, SapurV1A.0017s0550, SapurV1A.0017s0850, SapurV1A.0017s1030, SapurV1A.0018s0240, SapurV1A.0018s0760, SapurV1A.0018s0900, SapurV1A.0020s0490,
SapurV1A.0021s0610, SapurV1A.0021s0690, SapurV1A.0021s0870, SapurV1A.0022s0150, SapurV1A.0023s0240, SapurV1A.0025s0500, SapurV1A.0027s0060, SapurV1A.0028s0190, SapurV1A.0029s0340, SapurV1A.0029s0830, SapurV1A.0030s0220, SapurV1A.0030s0230, SapurV1A.0031s0380, SapurV1A.0035s0660, SapurV1A.0036s0600, SapurV1A.0037s0210, SapurV1A.0038s0010, SapurV1A.0038s0340, SapurV1A.0038s0790, SapurV1A.0038s0920, SapurV1A.0041s0100, SapurV1A.0041s0710, SapurV1A.0042s0630, SapurV1A.0043s0560, SapurV1A.0044s0050,
SapurV1A.0045s0110, SapurV1A.0045s0740, SapurV1A.0046s0020, SapurV1A.0047s0100, SapurV1A.0047s0660, SapurV1A.0048s0080, SapurV1A.0048s0590, SapurV1A.0048s0630, SapurV1A.0049s0260, SapurV1A.0050s0590, SapurV1A.0050s0610, SapurV1A.0051s0090, SapurV1A.0051s0620, SapurV1A.0052s0090, SapurV1A.0052s0210, SapurV1A.0052s0660, SapurV1A.0053s0250, SapurV1A.0053s0720, SapurV1A.0054s0500, SapurV1A.0055s0010, SapurV1A.0055s0180, SapurV1A.0056s0680, SapurV1A.0057s0030, SapurV1A.0057s0260, SapurV1A.0057s0490,
SapurV1A.0057s0630, SapurV1A.0059s0390, SapurV1A.0060s0050, SapurV1A.0060s0280, SapurV1A.0061s0310, SapurV1A.0061s0600, SapurV1A.0065s0100, SapurV1A.0065s0130, SapurV1A.0066s0190, SapurV1A.0066s0210, SapurV1A.0067s0070, SapurV1A.0068s0430, SapurV1A.0068s0520, SapurV1A.0068s0610, SapurV1A.0070s0180, SapurV1A.0070s0520, SapurV1A.0070s0670, SapurV1A.0071s0090, SapurV1A.0071s0600, SapurV1A.0072s0300, SapurV1A.0074s0390, SapurV1A.0076s0050, SapurV1A.0076s0070, SapurV1A.0076s0190, SapurV1A.0078s0010,
SapurV1A.0079s0100, SapurV1A.0079s0310, SapurV1A.0080s0050, SapurV1A.0080s0180, SapurV1A.0080s0220, SapurV1A.0080s0420, SapurV1A.0082s0460, SapurV1A.0083s0100, SapurV1A.0083s0140, SapurV1A.0083s0250, SapurV1A.0083s0500, SapurV1A.0084s0430, SapurV1A.0085s0400, SapurV1A.0085s0550, SapurV1A.0086s0140, SapurV1A.0086s0280, SapurV1A.0087s0310, SapurV1A.0088s0650, SapurV1A.0089s0080, SapurV1A.0089s0500, SapurV1A.0089s0580, SapurV1A.0090s0750, SapurV1A.0091s0370, SapurV1A.0092s0150, SapurV1A.0092s0350,
SapurV1A.0093s0050, SapurV1A.0093s0490, SapurV1A.0094s0020, SapurV1A.0094s0330, SapurV1A.0096s0210, SapurV1A.0098s0120, SapurV1A.0099s0130, SapurV1A.0100s0140, SapurV1A.0105s0050, SapurV1A.0107s0290, SapurV1A.0108s0330, SapurV1A.0109s0130, SapurV1A.0110s0190, SapurV1A.0110s0270, SapurV1A.0115s0440, SapurV1A.0118s0080, SapurV1A.0118s0320, SapurV1A.0118s0370, SapurV1A.0119s0060, SapurV1A.0120s0400, SapurV1A.0120s0410, SapurV1A.0121s0030, SapurV1A.0122s0060, SapurV1A.0122s0210, SapurV1A.0122s0410,
SapurV1A.0122s0490, SapurV1A.0124s0110, SapurV1A.0124s0520, SapurV1A.0126s0190, SapurV1A.0128s0410, SapurV1A.0129s0220, SapurV1A.0130s0030, SapurV1A.0132s0020, SapurV1A.0133s0230, SapurV1A.0135s0180, SapurV1A.0136s0390, SapurV1A.0136s0510, SapurV1A.0141s0210, SapurV1A.0142s0120, SapurV1A.0144s0130, SapurV1A.0146s0190, SapurV1A.0147s0020, SapurV1A.0147s0490, SapurV1A.0149s0430, SapurV1A.0158s0090, SapurV1A.0158s0460, SapurV1A.0159s0300, SapurV1A.0159s0310, SapurV1A.0163s0100, SapurV1A.0164s0060,
SapurV1A.0164s0230, SapurV1A.0165s0040, SapurV1A.0165s0120, SapurV1A.0166s0070, SapurV1A.0167s0150, SapurV1A.0169s0010, SapurV1A.0172s0310, SapurV1A.0173s0060, SapurV1A.0173s0180, SapurV1A.0174s0050, SapurV1A.0177s0180, SapurV1A.0177s0310, SapurV1A.0177s0340, SapurV1A.0179s0040, SapurV1A.0179s0270, SapurV1A.0179s0290, SapurV1A.0179s0360, SapurV1A.0180s0320, SapurV1A.0180s0480, SapurV1A.0181s0260, SapurV1A.0182s0220, SapurV1A.0183s0150, SapurV1A.0183s0160, SapurV1A.0183s0270, SapurV1A.0184s0430,
SapurV1A.0187s0180, SapurV1A.0190s0290, SapurV1A.0192s0240, SapurV1A.0196s0240, SapurV1A.0197s0280, SapurV1A.0198s0070, SapurV1A.0200s0470, SapurV1A.0202s0050, SapurV1A.0204s0050, SapurV1A.0205s0040, SapurV1A.0206s0180, SapurV1A.0207s0010, SapurV1A.0207s0040, SapurV1A.0208s0090, SapurV1A.0208s0250, SapurV1A.0209s0100, SapurV1A.0210s0080, SapurV1A.0212s0210, SapurV1A.0213s0080, SapurV1A.0213s0430, SapurV1A.0214s0280, SapurV1A.0219s0300, SapurV1A.0220s0180, SapurV1A.0220s0230, SapurV1A.0220s0370,
SapurV1A.0224s0150, SapurV1A.0226s0190, SapurV1A.0226s0270, SapurV1A.0230s0040, SapurV1A.0231s0380, SapurV1A.0232s0080, SapurV1A.0236s0470, SapurV1A.0238s0070, SapurV1A.0239s0070, SapurV1A.0239s0120, SapurV1A.0240s0100, SapurV1A.0243s0140, SapurV1A.0243s0240, SapurV1A.0247s0120, SapurV1A.0248s0170, SapurV1A.0248s0190, SapurV1A.0248s0200, SapurV1A.0248s0400, SapurV1A.0249s0060, SapurV1A.0249s0210, SapurV1A.0252s0200, SapurV1A.0252s0380, SapurV1A.0254s0130, SapurV1A.0256s0090, SapurV1A.0260s0280,
SapurV1A.0262s0150, SapurV1A.0263s0080, SapurV1A.0264s0380, SapurV1A.0266s0300, SapurV1A.0266s0330, SapurV1A.0272s0190, SapurV1A.0275s0090, SapurV1A.0277s0220, SapurV1A.0283s0290, SapurV1A.0287s0310, SapurV1A.0287s0320, SapurV1A.0289s0180, SapurV1A.0290s0070, SapurV1A.0292s0130, SapurV1A.0293s0150, SapurV1A.0294s0070, SapurV1A.0296s0260, SapurV1A.0304s0290, SapurV1A.0307s0140, SapurV1A.0307s0180, SapurV1A.0308s0180, SapurV1A.0310s0180, SapurV1A.0311s0220, SapurV1A.0311s0290, SapurV1A.0312s0260,
SapurV1A.0313s0110, SapurV1A.0314s0070, SapurV1A.0317s0100, SapurV1A.0319s0130, SapurV1A.0327s0190, SapurV1A.0331s0130, SapurV1A.0333s0370, SapurV1A.0340s0170, SapurV1A.0341s0040, SapurV1A.0345s0070, SapurV1A.0349s0040, SapurV1A.0353s0150, SapurV1A.0354s0200, SapurV1A.0361s0020, SapurV1A.0361s0090, SapurV1A.0367s0230, SapurV1A.0369s0100, SapurV1A.0369s0260, SapurV1A.0371s0170, SapurV1A.0373s0020, SapurV1A.0373s0070, SapurV1A.0374s0280, SapurV1A.0374s0290, SapurV1A.0374s0300, SapurV1A.0374s0330,
SapurV1A.0376s0140, SapurV1A.0379s0210, SapurV1A.0379s0350, SapurV1A.0381s0100, SapurV1A.0382s0120, SapurV1A.0386s0060, SapurV1A.0391s0230, SapurV1A.0395s0180, SapurV1A.0398s0100, SapurV1A.0398s0170, SapurV1A.0400s0230, SapurV1A.0403s0110, SapurV1A.0404s0170, SapurV1A.0406s0080, SapurV1A.0406s0140, SapurV1A.0407s0040, SapurV1A.0407s0070, SapurV1A.0411s0170, SapurV1A.0412s0140, SapurV1A.0412s0150, SapurV1A.0413s0100, SapurV1A.0413s0160, SapurV1A.0415s0060, SapurV1A.0415s0240, SapurV1A.0416s0040,
SapurV1A.0420s0060, SapurV1A.0420s0070, SapurV1A.0422s0120, SapurV1A.0426s0110, SapurV1A.0432s0060, SapurV1A.0433s0180, SapurV1A.0435s0150, SapurV1A.0441s0290, SapurV1A.0441s0310, SapurV1A.0444s0140, SapurV1A.0446s0080, SapurV1A.0446s0110, SapurV1A.0446s0150, SapurV1A.0453s0110, SapurV1A.0460s0060, SapurV1A.0460s0160, SapurV1A.0460s0170, SapurV1A.0468s0270, SapurV1A.0468s0340, SapurV1A.0474s0070, SapurV1A.0477s0070, SapurV1A.0480s0060, SapurV1A.0480s0260, SapurV1A.0482s0100, SapurV1A.0483s0100,
SapurV1A.0486s0120, SapurV1A.0487s0080, SapurV1A.0487s0100, SapurV1A.0487s0170, SapurV1A.0488s0160, SapurV1A.0491s0020, SapurV1A.0492s0170, SapurV1A.0492s0190, SapurV1A.0493s0210, SapurV1A.0495s0080, SapurV1A.0495s0150, SapurV1A.0499s0210, SapurV1A.0499s0220, SapurV1A.0500s0010, SapurV1A.0500s0160, SapurV1A.0507s0260, SapurV1A.0525s0170, SapurV1A.0525s0230, SapurV1A.0525s0260, SapurV1A.0534s0200, SapurV1A.0534s0230, SapurV1A.0539s0120, SapurV1A.0541s0060, SapurV1A.0542s0190, SapurV1A.0548s0050,
SapurV1A.0548s0120, SapurV1A.0550s0140, SapurV1A.0554s0290, SapurV1A.0561s0120, SapurV1A.0565s0010, SapurV1A.0565s0060, SapurV1A.0571s0090, SapurV1A.0577s0170, SapurV1A.0578s0090, SapurV1A.0585s0030, SapurV1A.0587s0090, SapurV1A.0592s0130, SapurV1A.0593s0140, SapurV1A.0596s0020, SapurV1A.0602s0100, SapurV1A.0602s0130, SapurV1A.0603s0090, SapurV1A.0604s0140, SapurV1A.0607s0250, SapurV1A.0610s0060, SapurV1A.0611s0190, SapurV1A.0621s0130, SapurV1A.0621s0140, SapurV1A.0624s0140, SapurV1A.0627s0020,
SapurV1A.0632s0080, SapurV1A.0635s0130, SapurV1A.0635s0150, SapurV1A.0635s0180, SapurV1A.0636s0080, SapurV1A.0644s0080, SapurV1A.0645s0140, SapurV1A.0645s0150, SapurV1A.0661s0120, SapurV1A.0661s0150, SapurV1A.0670s0210, SapurV1A.0673s0190, SapurV1A.0674s0020, SapurV1A.0676s0050, SapurV1A.0676s0100, SapurV1A.0678s0100, SapurV1A.0686s0100, SapurV1A.0689s0090, SapurV1A.0693s0070, SapurV1A.0693s0150, SapurV1A.0698s0010, SapurV1A.0698s0080, SapurV1A.0706s0040, SapurV1A.0706s0220, SapurV1A.0708s0180,
SapurV1A.0711s0030, SapurV1A.0717s0090, SapurV1A.0725s0010, SapurV1A.0728s0010, SapurV1A.0728s0140, SapurV1A.0728s0170, SapurV1A.0729s0220, SapurV1A.0729s0250, SapurV1A.0730s0160, SapurV1A.0731s0130, SapurV1A.0740s0080, SapurV1A.0740s0090, SapurV1A.0754s0140, SapurV1A.0760s0100, SapurV1A.0768s0160, SapurV1A.0775s0070, SapurV1A.0776s0160, SapurV1A.0781s0120, SapurV1A.0782s0020, SapurV1A.0792s0050, SapurV1A.0793s0080, SapurV1A.0802s0270, SapurV1A.0806s0260, SapurV1A.0808s0060, SapurV1A.0810s0150,
SapurV1A.0812s0030, SapurV1A.0823s0070, SapurV1A.0825s0050, SapurV1A.0826s0030, SapurV1A.0829s0140, SapurV1A.0830s0020, SapurV1A.0834s0160, SapurV1A.0838s0100, SapurV1A.0846s0030, SapurV1A.0846s0100, SapurV1A.0850s0010, SapurV1A.0857s0210, SapurV1A.0861s0160, SapurV1A.0867s0050, SapurV1A.0876s0050, SapurV1A.0878s0080, SapurV1A.0883s0010, SapurV1A.0883s0050, SapurV1A.0893s0110, SapurV1A.0895s0080, SapurV1A.0915s0010, SapurV1A.0916s0110, SapurV1A.0921s0110, SapurV1A.0925s0060, SapurV1A.0925s0080,
SapurV1A.0928s0080, SapurV1A.0928s0090, SapurV1A.0937s0170, SapurV1A.0943s0110, SapurV1A.0949s0130, SapurV1A.0950s0040, SapurV1A.0952s0040, SapurV1A.0959s0060, SapurV1A.0960s0070, SapurV1A.0960s0080, SapurV1A.0960s0090, SapurV1A.0960s0100, SapurV1A.0963s0090, SapurV1A.0973s0070, SapurV1A.0974s0140, SapurV1A.0976s0090, SapurV1A.0978s0140, SapurV1A.0985s0010, SapurV1A.0985s0020, SapurV1A.0990s0010, SapurV1A.1007s0040, SapurV1A.1014s0020, SapurV1A.1030s0120, SapurV1A.1031s0020, SapurV1A.1042s0030,
SapurV1A.1043s0040, SapurV1A.1047s0010, SapurV1A.1055s0130, SapurV1A.1056s0060, SapurV1A.1060s0060, SapurV1A.1067s0030, SapurV1A.1077s0030, SapurV1A.1078s0010, SapurV1A.1088s0030, SapurV1A.1092s0060, SapurV1A.1105s0030, SapurV1A.1105s0050, SapurV1A.1105s0060, SapurV1A.1111s0030, SapurV1A.1116s0040, SapurV1A.1116s0070, SapurV1A.1122s0010, SapurV1A.1131s0040, SapurV1A.1134s0080, SapurV1A.1141s0040, SapurV1A.1142s0040, SapurV1A.1151s0050, SapurV1A.1156s0130, SapurV1A.1171s0070, SapurV1A.1179s0030,
SapurV1A.1179s0050, SapurV1A.1185s0070, SapurV1A.1196s0040, SapurV1A.1209s0040, SapurV1A.1212s0170, SapurV1A.1239s0040, SapurV1A.1245s0060, SapurV1A.1260s0050, SapurV1A.1265s0040, SapurV1A.1275s0050, SapurV1A.1288s0020, SapurV1A.1301s0080, SapurV1A.1302s0070, SapurV1A.1309s0060, SapurV1A.1312s0040, SapurV1A.1322s0030, SapurV1A.1325s0040, SapurV1A.1328s0070, SapurV1A.1330s0030, SapurV1A.1342s0110, SapurV1A.1353s0020, SapurV1A.1361s0070, SapurV1A.1365s0110, SapurV1A.1378s0030, SapurV1A.1389s0070,
SapurV1A.1412s0100, SapurV1A.1412s0110, SapurV1A.1424s0010, SapurV1A.1428s0070, SapurV1A.1429s0040, SapurV1A.1433s0070, SapurV1A.1442s0040, SapurV1A.1450s0070, SapurV1A.1480s0020, SapurV1A.1484s0040, SapurV1A.1514s0050, SapurV1A.1523s0030, SapurV1A.1530s0040, SapurV1A.1535s0060, SapurV1A.1538s0030, SapurV1A.1541s0010, SapurV1A.1550s0010, SapurV1A.1555s0030, SapurV1A.1557s0090, SapurV1A.1562s0070, SapurV1A.1564s0050, SapurV1A.1586s0010, SapurV1A.1589s0020, SapurV1A.1629s0020, SapurV1A.1642s0040,
SapurV1A.1659s0030, SapurV1A.1662s0040, SapurV1A.1675s0030, SapurV1A.1737s0030, SapurV1A.1744s0030, SapurV1A.1757s0010, SapurV1A.1771s0010, SapurV1A.1785s0040, SapurV1A.1799s0010, SapurV1A.1875s0030, SapurV1A.1887s0060, SapurV1A.1892s0030, SapurV1A.2034s0020, SapurV1A.2041s0030, SapurV1A.2062s0010, SapurV1A.2065s0030, SapurV1A.2070s0020, SapurV1A.2160s0010, SapurV1A.2239s0010, SapurV1A.2277s0030, SapurV1A.2314s0010, SapurV1A.2368s0040, SapurV1A.2371s0020, SapurV1A.2394s0010, SapurV1A.2463s0010,
SapurV1A.2463s0040, SapurV1A.2497s0030, SapurV1A.2516s0030, SapurV1A.2637s0030, SapurV1A.2640s0030, SapurV1A.2696s0020, SapurV1A.2801s0030, SapurV1A.2907s0020, SapurV1A.2908s0010, SapurV1A.2918s0020, SapurV1A.2946s0010, SapurV1A.3003s0020, SapurV1A.3044s0010, SapurV1A.3084s0010, SapurV1A.3210s0010, SapurV1A.3295s0010, SapurV1A.3328s0020, SapurV1A.3394s0020, SapurV1A.3667s0010, SapurV1A.3708s0010, SapurV1A.3775s0020, SapurV1A.3839s0010, SapurV1A.3891s0010, SapurV1A.4023s0010, SapurV1A.4052s0010,
SapurV1A.4174s0020, SapurV1A.4223s0010

Targets with a motif in a conserved element (1550):
SapurV1A.0001s2800, SapurV1A.0018s0090, SapurV1A.1640s0010, SapurV1A.0278s0120, SapurV1A.0125s0090, SapurV1A.0826s0120, SapurV1A.1579s0050, SapurV1A.0381s0010, SapurV1A.1182s0060, SapurV1A.0267s0350, SapurV1A.0083s0510, SapurV1A.0062s0070, SapurV1A.2928s0020, SapurV1A.1773s0030, SapurV1A.1190s0010, SapurV1A.1723s0010, SapurV1A.0634s0140, SapurV1A.0146s0100, SapurV1A.1197s0170, SapurV1A.1009s0010, SapurV1A.0025s0160, SapurV1A.2062s0030, SapurV1A.0870s0200, SapurV1A.0468s0050, SapurV1A.0251s0160,
SapurV1A.0040s0010, SapurV1A.0957s0060, SapurV1A.0008s0140, SapurV1A.1769s0030, SapurV1A.1213s0070, SapurV1A.0161s0040, SapurV1A.0972s0020, SapurV1A.1386s0020, SapurV1A.0205s0390, SapurV1A.0252s0120, SapurV1A.1634s0010, SapurV1A.0382s0160, SapurV1A.0624s0050, SapurV1A.2957s0020, SapurV1A.1922s0020, SapurV1A.0673s0090, SapurV1A.0002s0920, SapurV1A.0261s0010, SapurV1A.0049s0450, SapurV1A.0044s0360, SapurV1A.1049s0030, SapurV1A.0019s0280, SapurV1A.0468s0160, SapurV1A.0361s0310, SapurV1A.0195s0010,
SapurV1A.0225s0100, SapurV1A.2250s0010, SapurV1A.0860s0150, SapurV1A.0803s0020, SapurV1A.0062s0350, SapurV1A.0013s0170, SapurV1A.0395s0080, SapurV1A.0016s0810, SapurV1A.0246s0200, SapurV1A.1120s0040, SapurV1A.0413s0020, SapurV1A.0153s0530, SapurV1A.0656s0190, SapurV1A.0878s0020, SapurV1A.0383s0020, SapurV1A.0195s0320, SapurV1A.0175s0180, SapurV1A.1971s0030, SapurV1A.1154s0080, SapurV1A.2055s0010, SapurV1A.2939s0040, SapurV1A.1636s0020, SapurV1A.0329s0180, SapurV1A.0012s0780, SapurV1A.0139s0100,
SapurV1A.0512s0050, SapurV1A.1549s0080, SapurV1A.0031s0120, SapurV1A.0149s0060, SapurV1A.0031s0500, SapurV1A.1389s0050, SapurV1A.0129s0080, SapurV1A.0321s0140, SapurV1A.0070s0440, SapurV1A.0789s0100, SapurV1A.0017s0260, SapurV1A.0237s0060, SapurV1A.1951s0050, SapurV1A.0220s0380, SapurV1A.0772s0170, SapurV1A.0066s0270, SapurV1A.0439s0140, SapurV1A.0716s0060, SapurV1A.0168s0340, SapurV1A.0654s0050, SapurV1A.0817s0050, SapurV1A.0077s0410, SapurV1A.2072s0010, SapurV1A.0210s0130, SapurV1A.0236s0180,
SapurV1A.0420s0200, SapurV1A.1719s0060, SapurV1A.0081s0590, SapurV1A.0017s0520, SapurV1A.0009s1230, SapurV1A.0216s0170, SapurV1A.1271s0150, SapurV1A.0684s0140, SapurV1A.1370s0060, SapurV1A.0148s0120, SapurV1A.0064s0310, SapurV1A.0042s0220, SapurV1A.0137s0190, SapurV1A.0917s0110, SapurV1A.0234s0030, SapurV1A.0055s0040, SapurV1A.0223s0280, SapurV1A.0194s0040, SapurV1A.0085s0030, SapurV1A.0532s0240, SapurV1A.0145s0250, SapurV1A.0015s0030, SapurV1A.0577s0160, SapurV1A.0013s0270, SapurV1A.0304s0100,
SapurV1A.2332s0010, SapurV1A.0075s0220, SapurV1A.0040s0070, SapurV1A.0196s0400, SapurV1A.0166s0470, SapurV1A.0253s0210, SapurV1A.0105s0260, SapurV1A.0304s0070, SapurV1A.0729s0240, SapurV1A.0301s0010, SapurV1A.1034s0140, SapurV1A.0316s0120, SapurV1A.1508s0020, SapurV1A.0057s0410, SapurV1A.0038s0180, SapurV1A.0378s0180, SapurV1A.0537s0090, SapurV1A.1408s0040, SapurV1A.0809s0010, SapurV1A.0009s0900, SapurV1A.0102s0400, SapurV1A.0045s0330, SapurV1A.0676s0030, SapurV1A.2774s0010, SapurV1A.0110s0470,
SapurV1A.0221s0250, SapurV1A.0027s0590, SapurV1A.4071s0010, SapurV1A.0818s0020, SapurV1A.0091s0360, SapurV1A.2440s0030, SapurV1A.0961s0140, SapurV1A.0131s0430, SapurV1A.0635s0050, SapurV1A.0080s0340, SapurV1A.0200s0040, SapurV1A.0023s0500, SapurV1A.2698s0010, SapurV1A.0041s0830, SapurV1A.0534s0260, SapurV1A.0127s0240, SapurV1A.0927s0010, SapurV1A.0403s0010, SapurV1A.1301s0020, SapurV1A.0287s0090, SapurV1A.4155s0010, SapurV1A.0207s0120, SapurV1A.2260s0020, SapurV1A.4399s0010, SapurV1A.3825s0010,
SapurV1A.0420s0350, SapurV1A.0216s0020, SapurV1A.1934s0010, SapurV1A.0005s0360, SapurV1A.0451s0010, SapurV1A.0002s0940, SapurV1A.0151s0140, SapurV1A.0271s0250, SapurV1A.0569s0120, SapurV1A.0242s0150, SapurV1A.0635s0040, SapurV1A.0284s0100, SapurV1A.0029s0180, SapurV1A.0054s0280, SapurV1A.0072s0540, SapurV1A.0294s0140, SapurV1A.3177s0010, SapurV1A.4388s0020, SapurV1A.0727s0040, SapurV1A.0338s0350, SapurV1A.1505s0010, SapurV1A.0667s0100, SapurV1A.0319s0120, SapurV1A.0379s0320, SapurV1A.0801s0180,
SapurV1A.0361s0010, SapurV1A.0254s0100, SapurV1A.0456s0280, SapurV1A.0559s0250, SapurV1A.0078s0090, SapurV1A.2509s0020, SapurV1A.0909s0080, SapurV1A.0069s0220, SapurV1A.1438s0080, SapurV1A.2315s0020, SapurV1A.0854s0090, SapurV1A.0627s0100, SapurV1A.0071s0610, SapurV1A.0266s0280, SapurV1A.0730s0170, SapurV1A.0041s0400, SapurV1A.0202s0160, SapurV1A.2308s0050, SapurV1A.0228s0290, SapurV1A.0101s0450, SapurV1A.0135s0220, SapurV1A.0010s1250, SapurV1A.0208s0120, SapurV1A.0445s0120, SapurV1A.0401s0100,
SapurV1A.0296s0230, SapurV1A.0454s0110, SapurV1A.3567s0010, SapurV1A.0099s0340, SapurV1A.0130s0210, SapurV1A.0196s0180, SapurV1A.0032s0640, SapurV1A.0611s0130, SapurV1A.0490s0020, SapurV1A.1375s0060, SapurV1A.0190s0230, SapurV1A.0612s0080, SapurV1A.0218s0340, SapurV1A.0041s0210, SapurV1A.2356s0050, SapurV1A.3634s0010, SapurV1A.0122s0440, SapurV1A.0184s0200, SapurV1A.2057s0040, SapurV1A.1620s0020, SapurV1A.0769s0090, SapurV1A.0370s0110, SapurV1A.1243s0010, SapurV1A.0198s0080, SapurV1A.0095s0680,
SapurV1A.0026s0120, SapurV1A.0010s0850, SapurV1A.0364s0020, SapurV1A.1204s0060, SapurV1A.0394s0150, SapurV1A.0025s0750, SapurV1A.0247s0100, SapurV1A.0508s0250, SapurV1A.0012s0880, SapurV1A.0670s0050, SapurV1A.0460s0040, SapurV1A.2970s0010, SapurV1A.0779s0030, SapurV1A.0808s0020, SapurV1A.0043s0850, SapurV1A.0268s0160, SapurV1A.0715s0030, SapurV1A.0760s0040, SapurV1A.1662s0030, SapurV1A.0010s1140, SapurV1A.0096s0360, SapurV1A.0554s0200, SapurV1A.0192s0200, SapurV1A.0206s0430, SapurV1A.1059s0050,
SapurV1A.0051s0690, SapurV1A.0415s0050, SapurV1A.0260s0050, SapurV1A.0364s0250, SapurV1A.0093s0010, SapurV1A.0772s0040, SapurV1A.0161s0180, SapurV1A.0369s0400, SapurV1A.1205s0090, SapurV1A.0340s0120, SapurV1A.1170s0090, SapurV1A.0016s0610, SapurV1A.0109s0080, SapurV1A.0186s0220, SapurV1A.0018s0170, SapurV1A.1140s0090, SapurV1A.0798s0080, SapurV1A.1304s0040, SapurV1A.0801s0130, SapurV1A.0768s0030, SapurV1A.0012s0670, SapurV1A.0012s0830, SapurV1A.0331s0050, SapurV1A.1077s0050, SapurV1A.0335s0110,
SapurV1A.1221s0080, SapurV1A.0078s0330, SapurV1A.1192s0060, SapurV1A.0615s0200, SapurV1A.0486s0160, SapurV1A.0714s0010, SapurV1A.0092s0080, SapurV1A.0481s0010, SapurV1A.0804s0110, SapurV1A.0054s0330, SapurV1A.0266s0420, SapurV1A.0448s0010, SapurV1A.0205s0380, SapurV1A.0757s0140, SapurV1A.2326s0010, SapurV1A.0449s0060, SapurV1A.1551s0040, SapurV1A.1762s0020, SapurV1A.0573s0090, SapurV1A.0370s0090, SapurV1A.0421s0080, SapurV1A.0302s0070, SapurV1A.0189s0020, SapurV1A.1100s0090, SapurV1A.0088s0470,
SapurV1A.0355s0010, SapurV1A.0230s0100, SapurV1A.0869s0060, SapurV1A.1113s0070, SapurV1A.0388s0120, SapurV1A.1173s0050, SapurV1A.0558s0030, SapurV1A.2374s0030, SapurV1A.0354s0060, SapurV1A.0070s0310, SapurV1A.1672s0010, SapurV1A.2349s0010, SapurV1A.3735s0010, SapurV1A.0473s0200, SapurV1A.0057s0600, SapurV1A.0345s0210, SapurV1A.0697s0070, SapurV1A.1336s0050, SapurV1A.3735s0030, SapurV1A.0515s0090, SapurV1A.1046s0040, SapurV1A.0035s0320, SapurV1A.1953s0020, SapurV1A.0899s0050, SapurV1A.0796s0070,
SapurV1A.0958s0150, SapurV1A.0253s0340, SapurV1A.0012s0060, SapurV1A.0039s0150, SapurV1A.0608s0070, SapurV1A.1408s0070, SapurV1A.1458s0080, SapurV1A.0275s0010, SapurV1A.1680s0040, SapurV1A.0578s0110, SapurV1A.0772s0150, SapurV1A.3966s0010, SapurV1A.0366s0010, SapurV1A.0505s0130, SapurV1A.0344s0110, SapurV1A.0456s0220, SapurV1A.0015s0740, SapurV1A.0168s0350, SapurV1A.2595s0030, SapurV1A.1304s0030, SapurV1A.0959s0070, SapurV1A.0059s0430, SapurV1A.0640s0020, SapurV1A.0158s0230, SapurV1A.0818s0030,
SapurV1A.0295s0180, SapurV1A.0521s0100, SapurV1A.0075s0090, SapurV1A.0065s0470, SapurV1A.0027s0300, SapurV1A.0736s0050, SapurV1A.0038s0860, SapurV1A.0373s0100, SapurV1A.0927s0100, SapurV1A.1958s0010, SapurV1A.0066s0230, SapurV1A.0054s0530, SapurV1A.0316s0070, SapurV1A.0445s0080, SapurV1A.0041s0080, SapurV1A.1485s0060, SapurV1A.0185s0260, SapurV1A.0017s0400, SapurV1A.0937s0020, SapurV1A.0805s0010, SapurV1A.0022s0450, SapurV1A.0030s0320, SapurV1A.0180s0190, SapurV1A.0389s0150, SapurV1A.2847s0030,
SapurV1A.0403s0060, SapurV1A.0332s0110, SapurV1A.2416s0020, SapurV1A.0559s0260, SapurV1A.1483s0070, SapurV1A.0549s0160, SapurV1A.0860s0080, SapurV1A.0722s0200, SapurV1A.0022s0700, SapurV1A.0021s0250, SapurV1A.1259s0030, SapurV1A.0892s0070, SapurV1A.0364s0200, SapurV1A.0312s0220, SapurV1A.0123s0370, SapurV1A.1300s0070, SapurV1A.0076s0510, SapurV1A.0327s0280, SapurV1A.0405s0080, SapurV1A.0896s0110, SapurV1A.4278s0010, SapurV1A.0076s0390, SapurV1A.0048s0750, SapurV1A.0356s0050, SapurV1A.1169s0030,
SapurV1A.0103s0170, SapurV1A.0001s0980, SapurV1A.0266s0360, SapurV1A.0686s0140, SapurV1A.0347s0200, SapurV1A.0751s0160, SapurV1A.0162s0220, SapurV1A.3758s0010, SapurV1A.0828s0030, SapurV1A.0076s0170, SapurV1A.0105s0390, SapurV1A.0053s0440, SapurV1A.0263s0190, SapurV1A.0863s0180, SapurV1A.2371s0030, SapurV1A.0172s0350, SapurV1A.1249s0030, SapurV1A.0204s0020, SapurV1A.0412s0160, SapurV1A.0090s0030, SapurV1A.0001s0190, SapurV1A.0657s0040, SapurV1A.0279s0230, SapurV1A.0118s0120, SapurV1A.0020s0700
